A KEGG organism pathway
Organism: Lysinibacillus louembei (Prokaryotes > Bacteria > Bacilli > Lysinibacillus)
Derived from the reference map by orthology, which does not show that the pathway is active here.

## Reactions
Xylitol <=> D-Xylulose. Xylitol + NAD+ <=> D-Xylulose + NADH + H+ (R01896, EC 1.1.1.14). Catalysed by L-iditol 2-dehydrogenase: R6U77_03740, R6U77_03745.
D-Glucose 1-phosphate => UDP-glucose. UTP + D-Glucose 1-phosphate <=> Diphosphate + UDP-glucose (R00289, EC 2.7.7.9). Catalysed by UTP--glucose-1-phosphate uridylyltransferase: galU (R6U77_01855).
2,5-Dioxopentanoate => 2-Oxoglutarate. 2,5-Dioxopentanoate + NAD+ + H2O <=> 2-Oxoglutarate + NADH + H+ (R11768, EC 1.2.1.-). Catalysed by alpha-ketoglutaric semialdehyde dehydrogenase: R6U77_03110.
D-Ribulose 5-phosphate <=> D-Xylulose 5-phosphate (R01529, EC 5.1.3.1). Catalysed by ribulose-phosphate 3-epimerase: rpe (R6U77_19235).

Name of this pathway: Pentose and glucuronate interconversions - Lysinibacillus louembei
KEGG pathway llb00040
Class: Metabolism > Carbohydrate metabolism
